MapMan bin: Protein biosynthesis > organelle machinery > plastidial ribosome > large ribosomal subunit proteome > component psRPL17
Species: Musa acuminata
Database: MapMan bin assignment (PLAZA 5.0)
Identifier: 17.7.2.1.15
Parent bin: Protein biosynthesis > organelle machinery > plastidial ribosome > large ribosomal subunit proteome

Genes assigned to this bin (1):
- Ma07_g23330
